Erwinia amylovora 0515-1
========================

Carbohydrate-active enzymes of this genome, by CAZy family (locus or protein name [GenBank protein]).
Taxonomy ID: 552
Lineage: cellular organisms; Bacteria; Pseudomonadati; Pseudomonadota; Gammaproteobacteria; Enterobacterales; Erwiniaceae; Erwinia
Glycoside Hydrolases (GH) in 36 proteins; GlycosylTransferases (GT) in 48 proteins; Polysaccharide Lyases (PL) in 2 proteins; Carbohydrate Esterases (CE) in 3 proteins; Auxiliary Activitys (AA) in 1 proteins; Carbohydrate-Binding Modules (CBM) in 9 proteins

GH1
  ACEY2W_14610 [XYO73249.1]
  ACEY2W_14615 [XYO73250.1]
GH2
  ACEY2W_12610 [XYO72891.1]
GH3
  ACEY2W_11060 (BglX) [XYO72611.1]
  ACEY2W_09905 (NagZ) [XYO72397.1]
GH8
  ACEY2W_16870 [XYO75394.1]
GH13
  ACEY2W_08240 [XYO75231.1]
  ACEY2W_07005 (AmyA) [XYO75009.1]
  ACEY2W_16260 [XYO73551.1]
GH15
  ACEY2W_11095 [XYO72617.1]
GH19
  ACEY2W_14280 [XYO73188.1]
  ACEY2W_14260 (fragment) [XYO73184.1]
GH20
  ACEY2W_15235 [XYO73361.1]
GH23
  ACEY2W_09640 (EmtA) [XYO72348.1]
  ACEY2W_14205 (MltC) [XYO73176.1]
  ACEY2W_04795 (MltF) [XYO74609.1]
  ACEY2W_03185 (SltY) [XYO75301.1]
GH23+CBM50+CBM50
  ACEY2W_12960 (MltD) [XYO72957.1]
GH28
  ACEY2W_06845 [XYO74983.1]
GH32
  ACEY2W_08455 (fragment) [XYO75271.1]
  ACEY2W_09325 [XYO72286.1]
GH37
  ACEY2W_01820 [XYO74067.1]
  ACEY2W_09620 (TreA) [XYO72344.1]
GH43
  ACEY2W_03705 [XYO74410.1]
GH68
  ACEY2W_17285 [XYO73742.1]
GH73
  ACEY2W_10025 (FlgJ) [XYO72421.1]
  ACEY2W_04575 (FlgJ) [XYO74569.1]
GH77
  ACEY2W_16280 (MalQ) [XYO73554.1]
GH102
  ACEY2W_13560 (MltA) [XYO73058.1]
GH103
  ACEY2W_13165 (MltB) [XYO72983.1]
GH186
  ACEY2W_05995 [XYO74829.1]
  ACEY2W_10165 [XYO72448.1]
GHnc
  ACEY2W_14265 [XYO73185.1]
  ACEY2W_13320 [XYO73014.1]
GT2
  ACEY2W_12445 [XYO72861.1]
  ACEY2W_16890 (BcsA) [XYO73667.1]
  ACEY2W_11815 (ArnC) [XYO72741.1]
  ACEY2W_10160 (MdoH) [XYO72447.1]
  ACEY2W_07130 [XYO75329.1]
  ACEY2W_06520 [XYO74925.1]
  ACEY2W_01560 [XYO74022.1]
  ACEY2W_00450 [XYO73834.1]
  ACEY2W_06605 [XYO74942.1]
  ACEY2W_06535 [XYO74928.1]
  ACEY2W_00410 [XYO73826.1]
GT4
  ACEY2W_00425 [XYO73829.1]
  ACEY2W_06610 [XYO74943.1]
  ACEY2W_00460 [XYO73836.1]
  ACEY2W_06550 [XYO74931.1]
  ACEY2W_00430 [XYO73830.1]
  ACEY2W_06530 [XYO74927.1]
GT5
  ACEY2W_16325 (GlgA) [XYO73563.1]
GT8
  ACEY2W_06850 [XYO74984.1]
GT9
  ACEY2W_00435 (RfaQ) [XYO73831.1]
  ACEY2W_00420 [XYO73828.1]
  ACEY2W_00470 (RfaF) [XYO73838.1]
  ACEY2W_00445 [XYO73833.1]
  ACEY2W_00465 (RfaC) [XYO73837.1]
GT19
  ACEY2W_04140 (LpxB) [XYO74490.1]
GT20
  ACEY2W_06015 [XYO74833.1]
  ACEY2W_07175 (OtsA) [XYO75037.1]
GT26
  ACEY2W_00920 (WecG) [XYO73922.1]
GT28
  ACEY2W_03500 (MurG) [XYO74370.1]
GT30
  ACEY2W_00415 (WaaA) [XYO73827.1]
GT35
  ACEY2W_16320 (GlgP) [XYO73562.1]
  ACEY2W_16285 (MalP) [XYO73555.1]
GT41
  ACEY2W_04475 [XYO74549.1]
GT51
  ACEY2W_03965 (MrcB) [XYO74458.1]
  ACEY2W_16210 (MrcA) [XYO73541.1]
  ACEY2W_15505 (MtgA) [XYO73411.1]
GT56
  ACEY2W_00910 [XYO73920.1]
GT81
  ACEY2W_09880 [XYO72392.1]
GT83
  ACEY2W_11800 (ArnT) [XYO72738.1]
GT107+GT107
  ACEY2W_04630 [XYO74580.1]
GT111+GT8
  ACEY2W_06595 [XYO74940.1]
GT119
  ACEY2W_03495 (FtsW) [XYO74369.1]
  ACEY2W_11680 (MrdB) [XYO72716.1]
GT120
  ACEY2W_00915 (WzyE) [XYO73921.1]
GT121
  ACEY2W_00455 [XYO73835.1]
GT122
  ACEY2W_06525 [XYO74926.1]
GTnc
  ACEY2W_11045 [XYO72608.1]
PL1
  ACEY2W_13850 [XYO73109.1]
PL3
  ACEY2W_14315 [XYO73194.1]
CE4
  ACEY2W_12915 (PuuE) [XYO72950.1]
CE9
  ACEY2W_11540 (NagA) [XYO72694.1]
CE11
  ACEY2W_03530 (LpxC) [XYO74376.1]
AA10+CBM73
  ACEY2W_03555 (GbpA) [XYO74381.1]
CBM5
  ACEY2W_06300 [XYO74885.1]
CBM48+GH13
  ACEY2W_16335 (GlgX) [XYO73565.1]
  ACEY2W_16340 (GlgB) [XYO73566.1]
CBM50
  ACEY2W_07350 (MepM) [XYO75069.1]
  ACEY2W_12410 (LysM) [XYO72854.1]
  ACEY2W_13340 (NlpD) [XYO75375.1]
CBM50+CBM50
  ACEY2W_02255 (AmiB) [XYO75296.1]